FAD biosynthesis in Neorhodopirellula pilleata

Class: Cofactor biosynthesis. Proteins placed by automatic annotation (unreviewed entries).

Sub-pathway: FAD from FMN
Step 1 of 1: FAD synthase (EC 2.7.7.2); riboflavin kinase (EC 2.7.1.26). Genes: ribF (Pla100_54530, A0A5C5ZPW4)
  FMN + ATP + H(+) = FAD + diphosphate [RHEA:17237]
  riboflavin + ATP = FMN + ADP + H(+) [RHEA:14357]
